Organism: Centipeda periodontii DSM 2778. Proteins placed by automatic annotation (unreviewed entries).

Sub-pathway: FAD from FMN
Step 1 of 1: FAD synthase (EC 2.7.7.2); riboflavin kinase (EC 2.7.1.26). Genes: ribF (HMPREF9081_1366, F5RM80)
  FMN + ATP + H(+) = FAD + diphosphate [RHEA:17237]
  riboflavin + ATP = FMN + ADP + H(+) [RHEA:14357]

Pathway: FAD biosynthesis (cofactor biosynthesis) in Centipeda periodontii DSM 2778.
